Organism: Nocardia wallacei. Proteins placed by automatic annotation (unreviewed entries).

Member: assimilatory sulfite reductase (ferredoxin) (EC 1.8.7.1). Genes: NWFMUON74_14120 (A0A7G1KFB7)
  hydrogen sulfide + 6 oxidized [2Fe-2S]-[ferredoxin] + 3 H2O = sulfite + 6 reduced [2Fe-2S]-[ferredoxin] + 7 H(+) [RHEA:23132]

Pathway: nitrate reduction (assimilation) (nitrogen metabolism) in Nocardia wallacei.
